Organism: Geomonas paludis RG22, genome GCF_023221575.1 (Thermodesulfobacteriota); 9 of 9 orthologous groups of one pathway present.

- LpxA, Acyl-[acyl carrier protein]--UDP-N-acetylglucosamine O-acyltransferase (COG1043; EC 2.3.1.129): M1B72_RS03890 (WP_183349720.1, 258 aa)
  a (3R)-hydroxyacyl-[ACP] + UDP-N-acetyl-alpha-D-glucosamine = a UDP-3-O-[(3R)-3-hydroxyacyl]-N-acetyl-alpha-D-glucosamine + holo-[ACP]
- LpxC, UDP-3-O-acyl-N-acetylglucosamine deacetylase (COG0774; EC 3.5.1.108): M1B72_RS04215 (WP_183349834.1, 305 aa)
  a UDP-3-O-[(3R)-3-hydroxyacyl]-N-acetyl-alpha-D-glucosamine + H2O = a UDP-3-O-[(3R)-3-hydroxyacyl]-alpha-D-glucosamine + acetate
- LpxD, UDP-3-O-[3-hydroxymyristoyl] glucosamine N-acyltransferase (COG1044; EC 2.3.1.191): M1B72_RS03880 (WP_183349716.1, 347 aa)
  a UDP-3-O-[(3R)-3-hydroxyacyl]-alpha-D-glucosamine + a (3R)-hydroxyacyl-[ACP] = a UDP-2-N,3-O-bis[(3R)-3-hydroxyacyl]-alpha-D-glucosamine + holo-[ACP] + H(+)
- LpxB, Lipid A disaccharide synthetase (COG0763; EC 2.4.1.182): M1B72_RS03895 (WP_183349872.1, 372 aa)
  a lipid X + a UDP-2-N,3-O-bis[(3R)-3-hydroxyacyl]-alpha-D-glucosamine = a lipid A disaccharide + UDP + H(+)
- LpxK, Tetraacyldisaccharide-1-P 4'-kinase (Lipid A 4'-kinase) (COG1663; EC 2.7.1.130): M1B72_RS03915 (WP_183349730.1, 357 aa)
  a lipid A disaccharide + ATP = a lipid IVA + ADP + H(+)
- KdsA, 3-deoxy-D-manno-octulosonic acid (KDO) 8-phosphate synthase (COG2877; EC 2.5.1.55): M1B72_RS07875 (WP_183346679.1, 274 aa)
  D-arabinose 5-phosphate + phosphoenolpyruvate + H2O = 3-deoxy-alpha-D-manno-2-octulosonate-8-phosphate + phosphate
- KdsB, CMP-2-keto-3-deoxyoctulosonic acid synthetase (COG1212; EC 2.7.7.38): M1B72_RS07860 (WP_183346681.1, 251 aa)
  3-deoxy-alpha-D-manno-oct-2-ulosonate + CTP = CMP-3-deoxy-beta-D-manno-octulosonate + diphosphate
- KdtA, 3-deoxy-D-manno-octulosonic-acid transferase (COG1519; EC 2.4.99.12;EC 2.4.99.13): M1B72_RS03910 (WP_183349728.1, 435 aa)
  a lipid IVA + CMP-3-deoxy-beta-D-manno-octulosonate = an alpha-Kdo-(2->6)-lipid IVA + CMP + H(+); an alpha-Kdo-(2->6)-lipid IVA + CMP-3-deoxy-beta-D-manno-octulosonate = an alpha-Kdo-(2->4)-alpha-Kdo-(2->6)-lipid IVA + CMP + H(+)
- LpxP, Palmitoleoyl-ACP: Kdo2-lipid-IV acyltransferase (COG1560; EC 2.3.1.242): M1B72_RS03905 (WP_183349725.1, 308 aa), M1B72_RS14415 (WP_183348673.1, 303 aa)
  (9Z)-hexadecenoyl-[ACP] + alpha-Kdo-(2->4)-alpha-Kdo-(2->6)-lipid IVA (E. coli) = (9Z)-hexadecenoyl-(Kdo)2-lipid IVA (E. coli) + holo-[ACP]

Pathway or system: Lipid A biosynthesis.
